Hydrolases: glycosylases (EC 3.2) in the metabolic network bigg_iJN678 of Synechocystis sp. (strain ATCC 27184 / PCC 6803 / Kazusa)

- NAD nucleosidase (NADN): NAD(+) + H(+) + H2O => ADP-beta-D-ribose + nicotinamide [cytoplasm]. EC 3.2.2.6, 3.2.2.5
- Alpha glucosidase (MALT): D-maltose + H2O => 2 D-glucose [cytoplasm]. Genes: malQ. EC 3.2.1.20
- AMP nucleosidase (AMPN): AMP + 2 H(+) + H2O => alpha-D-ribofuranose 5-phosphate + adenine [cytoplasm]. EC 3.2.2.4
- Cytidine hydrolase (CYTDH): cytidine + H2O => D-ribose + cytosine [cytoplasm]. EC 3.2.2.8
